Organism: Homo sapiens

Predicted complexes listed under this subunit:
UGT3A1, [this subunit] [hu.MAP]
[this subunit], ZNF777 [hu.MAP]
OR52K2, [this subunit] [hu.MAP3]
UGT3A1, [this subunit], ZNF777 [hu.MAP]
PURA, ESR2, [this subunit] [CFinder, Compleat]

Subunit: PURB